A KEGG organism pathway
Organism: Alteromonas sp. Mac2 (Prokaryotes > Bacteria > other Gammaproteobacteria > Alteromonas)
Projected from a reference pathway through KEGG orthologs, so not all of it need apply to this organism.

[Genes]
* AV940_04610: DNA mismatch repair protein MutS [K03555]
* AV940_18085: DNA mismatch repair protein [K03572]
* AV940_03010: DNA mismatch repair protein MutH [K03573]
* uvrD (AV940_01055): DNA helicase II [K03657; EC 5.6.2.4]
* AV940_07095: exodeoxyribonuclease I [K01141; EC 3.1.11.1]
* xseA (AV940_13215): exodeoxyribonuclease VII large subunit [K03601; EC 3.1.11.6]
* AV940_12810: exodeoxyribonuclease VII small subunit [K03602; EC 3.1.11.6]
* AV940_03845: single-stranded-DNA-specific exonuclease RecJ [K07462; EC 3.1.-.-]
* AV940_01200: single-stranded DNA-binding protein [K03111]
* dnaE (AV940_04955): DNA polymerase III subunit alpha [K02337; EC 2.7.7.7]
* AV940_00010: DNA polymerase III subunit beta [K02338; EC 2.7.7.7]
* AV940_12645: hypothetical protein [K02343; EC 2.7.7.7]
* AV940_06415: DNA polymerase III subunit delta [K02340; EC 2.7.7.7]
* AV940_06825: DNA polymerase III subunit delta [K02341; EC 2.7.7.7]
* AV940_18860: DNA polymerase III subunit epsilon [K02342; EC 2.7.7.7]
* AV940_07020: DNA polymerase III subunit epsilon [K02342; EC 2.7.7.7]
* AV940_17000: DNA polymerase III subunit epsilon [K02342; EC 2.7.7.7]
* AV940_15855: DNA polymerase III subunit chi [K02339; EC 2.7.7.7]
* ligA (AV940_10505): DNA ligase (NAD(+)) LigA [K01972; EC 6.5.1.2]
* AV940_02075: DNA adenine methylase [K06223; EC 2.1.1.72]

Name of this pathway: Mismatch repair - Alteromonas sp. Mac2
KEGG pathway alz03430
Class: Genetic Information Processing > Replication and repair
